Organism: Glycine max
Source: MapMan bin assignment (MapMan store resource 533) (part 2 of 2)

Ubiquitin-proteasome system, continued:
LOC100819656 LOC100305873 LOC106794135 LOC100811623 LOC100780703 LOC100812651 LOC100796783 LOC100801156 LOC100803975 LOC100305922 LOC100791300 LOC100808259 LOC100777871 LOC100798530 ARI2 LOC100810338 LOC102670327 LOC100811851 LOC100815170 LOC100778730 LOC102662843 LOC100796324 LOC100818009 LOC100798198 LOC121173712
LOC100789769 glyma.12g079200 LOC100789132 LOC100784713 LOC100776516 LOC100803594 LOC100817871 LOC100777899 LOC100812160 LOC100808066 LOC100816570 LOC100804291 LOC100779240 LOC100811250 LOC100816939 glyma.11g177300 LOC100819793 LOC100808586 LOC102663838 LOC100811536 LOC100499824 LOC102665920 LOC547939 LOC100798951 LOC100796338
LOC100813674 LOC100799524 LOC100805963 LOC100305708 LOC100810195 LOC100793534 LOC100800642 LOC100784204 LOC100807922 LOC100798042 LOC100788371 SIZ1A LOC100815856 LOC100791075 LOC100778174 glyma.14g121600 LOC100818920 LOC100799919 LOC100813745 LOC100799566 LOC100798563 LOC100812575 LOC100809839 LOC100812969 LOC100306072
LOC100779396 LOC100786678 glyma.06g113900 LOC100806607 glyma.04g041800 LOC100798211 LOC100796188 LOC100800247 LOC100812915 LOC102669851 LOC121173710 LOC100797029 LOC100804862 LOC100817526 LOC100787823 LOC100789763 LOC100820409 LOC100787174 LOC100802844 LOC100782656 LOC100812839 LOC100799161 LOC100801382 LOC100527142 LOC100798737
LOC548086 LOC100817821 LOC100807343 LOC100809104 LOC102659538 CDC48 LOC100803898 LOC100787292 LOC100787053 LOC102660222 LOC100783253 LOC100810176 LOC100499756 LOC100776980 LOC100820440 LOC100790302 LOC100777715 LOC100819341 LOC100815936 LOC100811783 LOC121173311 LOC100780061 LOC100784143 LOC100500261 LOC100306109
glyma.20g194600 LOC100782764 LOC102663718 LOC100817941 LOC100802452 LOC100779757 glyma.03g169100 LOC100500268 LOC100775286 LOC100783236 LOC100820028 LOC100813786 LOC100794027 LOC100783122 LOC100797380 LOC100811123 LOC100815599 LOC100499809 LOC100781329 LOC100799137 LOC100787523 LOC100808567 LOC100787213 LOC100777031 LOC100811223
LOC100783749 LOC106796723 LOC100804362 LOC100796470

Autophagy (93):
- ATG3A (autophagy-related protein 3a)
- ATG6 (beclin 1 protein)
- ATG7 (autophagy-related protein ATG7)
- ATG8C (autophagy-related protein 8c)
- ATG8d (autophagy-related protein 8d)
- ATG8i (autophagy-related protein 8i)
- glyma.01g006600
- glyma.07g203900
- glyma.15g188600
- glyma.20g038200
- LOC100305892 (uncharacterized LOC100305892)
- LOC100499835 (autophagy-related protein 8f-like)
- LOC100500023 (uncharacterized LOC100500023)
- LOC100500165 (uncharacterized LOC100500165)
- LOC100527345 (UBQ superfamily protein)
- LOC100527530 (RecF/RecN/SMC N terminal domain-containing protein)
- LOC100527733 (uncharacterized LOC100527733)
- LOC100527905 (uncharacterized LOC100527905)
- LOC100776426 (uncharacterized LOC100776426)
- LOC100776558 (autophagy-related protein 18h)
- LOC100776843 (CDK5RAP3-like protein)
- LOC100777000 (plant UBX domain-containing protein 8)
- LOC100777405 (autophagy-related protein 9)
- LOC100778254 (autophagy-related protein 13a)
- LOC100778336 (autophagy-related protein 16)
- LOC100778343 (autophagy-related protein 18f)
- LOC100778348 (phosphatidylinositol 3-kinase, nodule isoform-like)
- LOC100778543 (uncharacterized LOC100778543)
- LOC100778692 (protein JOKA2)
- LOC100779262 (serine/threonine-protein kinase ATG1a)
- LOC100779344 (autophagy-related protein 9)
- LOC100780532 (plant UBX domain-containing protein 7)
- LOC100781692 (autophagy-related protein 18a)
- LOC100781703 (autophagy-related protein 8f)
- LOC100782508 (serine/threonine-protein kinase ATG1a)
- LOC100784059 (plant UBX domain-containing protein 8)
- LOC100784393 (TNF receptor-associated factor homolog 1b)
- LOC100784596 (autophagy-related protein 18f)
- LOC100784677 (autophagy-related protein 8C)
- LOC100785780 (autophagy-related protein 18g)
- LOC100786914 (ubiquitin-like-conjugating enzyme ATG10)
- LOC100787427 (autophagy-related protein 18a)
- LOC100787752 (uncharacterized LOC100787752)
- LOC100789045 (autophagy protein 5-like)
- LOC100789255 (serine/threonine-protein kinase ATG1c)
- LOC100791596 (serine/threonine-protein kinase ATG1c)
- LOC100791837 (autophagy-related protein 18f)
- LOC100792344 (autophagy-related protein 18f)
- LOC100792447 (autophagy-related protein 11)
- LOC100793952 (uncharacterized LOC100793952)
- LOC100794018 (autophagy-related protein 11)
- LOC100794161 (UV radiation resistance-associated gene protein)
- LOC100794908 (autophagy-related protein 18b)
- LOC100795411 (plant UBX domain-containing protein 7)
- LOC100795740 (plant UBX domain-containing protein 13)
- LOC100798585 (autophagy-related protein 13b)
- LOC100798869 (uncharacterized LOC100798869)
- LOC100799509 (TNF receptor-associated factor homolog 1b)
- LOC100800215 (autophagy-related protein 18a)
- LOC100800943 (uncharacterized LOC100800943)
- LOC100802641 (autophagy-related protein 2)
- LOC100803672 (uncharacterized LOC100803672)
- LOC100805552 (autophagy-related protein 2)
- LOC100806054 (autophagy-related protein 16)
- LOC100807310 (CDK5RAP3-like protein)
- LOC100807695 (autophagy-related protein 18a)
- LOC100808551 (ATG8-interacting protein 1)
- LOC100808589 (ubiquitin-like-conjugating enzyme ATG10)
- LOC100809288 (uncharacterized LOC100809288)
- LOC100809347 (autophagy-related protein 9)
- LOC100809664 (cysteine protease ATG4)
- LOC100810317 (cysteine protease ATG4)
- LOC100810535 (uncharacterized LOC100810535)
- LOC100811916 (autophagy-related protein 101-like)
- LOC100812721 (beclin-1-like protein)
- LOC100813297 (uncharacterized LOC100813297)
- LOC100814257 (autophagy-related protein 3)
- LOC100816395 (protein NBR1 homolog)
- LOC100816476 (autophagy-related protein 13b)
- LOC100817169 (autophagy-related protein 18c)
- LOC100817377 (autophagy-related protein 18c)
- LOC100818052 (TNF receptor-associated factor homolog 1b)
- LOC100818104 (autophagy-related protein 13a)
- LOC100818315 (autophagy-related protein 8f)
- LOC100818381 (autophagy-related protein 18g)
- LOC100818467 (serine/threonine-protein kinase VPS15)
- LOC100818620 (autophagy-related protein 8f-like)
- LOC100820160 (TNF receptor-associated factor homolog 1b)
- LOC100820465 (autophagy-related protein 18b)
- LOC112998147 (autophagy-related protein 18h)
- LOC547983 (phosphatidylinositol 3-kinase)
- LOC732567 (autophagy protein 5)
- LOC732654 (autophagy-related protein 9)

Proteolysis (766):
glyma.15g164600 LOC100785987 LOC100803674 LOC100778961 LOC100527919 LOC100779918 LOC100306599 LOC100794310 LOC100793160 LOC100797018 LOC100527215 LOC100794001 glyma.12g192400 LOC100800195 LOC100806581 LOC100802863 glyma.04g248800 SLTI114 LOC100804005 LOC100784413 LOC100810582 LOC100803824 glyma.11g012900 LOC100820468 glyma.15g225000
LOC547734 LOC100819148 LOC100812714 LOC100806332 LOC100786432 LOC100801598 KTI3 glyma.01g117700 LOC100805227 LOC100799710 LOC100797328 glyma.12g124300 glyma.12g117400 LOC100817873 LOC102664257 LOC100791010 LOC100797187 LOC106799740 glyma.18g231700 LOC100793990 glyma.02g264300 glyma.16g140100 LOC100814319 LOC100811751 LOC100783026
LOC100780711 LOC100783933 LOC100800889 LOC100790081 LOC100796340 SSTP-1 VPE LOC100500338 LOC100789937 LOC100804040 LOC100775875 LOC100808552 LOC102663370 LOC100796787 glyma.14g030000 SMEP1 LOC100778103 LOC100817311 LOC100306662 LOC100799029 glyma.07g132800 LOC100811731 N2 LOC100809144 LOC100811632
LOC100804015 glyma.02g027700 glyma.20g035000 LOC100817929 LOC100793889 KTI-1 glyma.13g310000 LOC100793808 LOC100807749 glyma.10g204000 glyma.18g037100 glyma.11g064600 LOC100783139 LOC100783242 LOC547874 LOC100812716 LOC100778645 LOC100801675 LOC100796332 LOC100782021 LOC100809815 glyma.20g218900 PM40 LOC100781237 LOC100783194
glyma.16g102200 LOC100800563 glyma.20g220000 LOC100803548 LOC100791164 CYSP2 glyma.01g037000 LOC100775874 LOC100801327 LOC100784989 LOC100809366 LOC100816354 LOC100805217 LOC100793747 LOC100818418 LOC100788818 LOC100815212 LOC100808286 LOC100782143 LOC100799152 LOC100809706 LOC100808467 glyma.09g114100 LOC100803751 LOC100806656
LOC100808488 glyma.06g272700 LOC100779778 LOC100795228 glyma.03g167600 LOC100798398 LOC100784561 LOC100818733 LOC100794322 glyma.06g207200 LOC100804405 LOC100812280 LOC100786104 glyma.20g205900 LOC100779966 LOC100775476 LOC100798795 LOC100305735 LOC100779317 LOC100804123 LOC100803587 LOC100812198 LOC100778241 LOC100799746 LOC102662911
LOC100801111 glyma.07g035100 LOC100785022 glyma.18g084200 LOC100792836 LOC100789630 glyma.09g163400 LOC100797264 LOC100803640 LOC100819037 LOC100796569 LOC100306242 glyma.10g025600 LOC100787184 LOC100805028 LOC100815141 LOC100816924 LOC100789240 glyma.12g077200 LOC100817537 LOC100813163 glyma.02g100800 LOC100812815 LOC100778342 LOC100780206
LOC100800794 LOC100777471 glyma.u026800 LOC100796813 LOC100805730 LOC100798235 LOC100794023 LOC100806719 LOC100789607 LOC100801869 LOC100807680 LOC100800786 LOC100805927 glyma.20g179000 glyma.15g076300 LOC100499797 LOC100779619 LOC100776699 LOC100777219 LOC100820198 LOC100782176 LOC100797924 glyma.03g052000 LOC100776957 LOC100805699
LOC100784544 LOC100797049 BBI LOC100777596 LOC100794972 BBI-CII LOC100815522 LOC100801104 LOC100796456 LOC100803218 LOC100779298 glyma.14g112800 LOC100775446 LOC100777587 LOC100789658 LOC100798151 LOC100798355 LOC100795295 LOC100800113 LOC100814140 LOC100796818 LOC100775772 LOC100787165 LOC100810474 LOC100500067
LOC100784671 LOC100809550 LOC100794135 LOC100791511 VPE2 LOC100790299 LOC100789968 LOC100787358 LOC100783877 LOC100790664 LOC100798064 LOC100808171 LOC100787493 LOC100779169 LOC100815413 LOC121172639 LOC100803915 LOC100807934 LOC100820194 glyma.14g168500 LOC100785827 LOC100805722 LOC100793427 LOC100813586 LOC100784224
LOC100796650 LOC100783051 LOC121172631 LOC100801830 LOC100805179 LOC100776801 glyma.14g107400 glyma.15g092800 LOC100790610 LOC100779407 LOC100814794 LOC100804140 LOC100799288 LOC100797295 LOC100789064 LOC100808799 LOC100818360 LOC100804268 glyma.08g030800 glyma.06g279900 LOC100781522 LOC100819172 glyma.15g047400 LOC100814439 LOC100797345
LOC100783304 LOC100784435 LOC100791299 LOC100817340 LOC100818503 LOC100786582 LOC100803955 LOC100814261 LOC121172618 LOC100786523 LOC100779846 LOC100777708 LOC102661592 LOC100802616 LOC102659874 LOC100781964 glyma.08g166700 LOC100788622 LOC100305754 glyma.09g092800 LOC100811009 LOC100807221 LOC100819700 LOC100807946 LOC100804985
LOC100784979 LOC100819288 LOC100808230 LOC100787094 LOC100792501 LOC100810627 LOC100781503 LOC100785379 LOC100777609 LOC112577497 LOC100814065 LOC100801364 LOC100799127 LOC100784999 LOC102659796 LOC113000697 LOC100778679 LOC100799405 LOC100784849 LOC100799247 LOC100806381 LOC100792044 LOC100793518 LOC100805745 LOC100305553
LOC100788988 LOC100799676 LOC100812000 LOC100794709 LOC100805315 LOC100815980 LOC100795950 LOC100816530 LOC100797366 LOC100800900 LOC100806957 LOC100812524 LOC100799900 glyma.09g237900 LOC100816495 BG7S-2 LOC100804035 LOC100791826 LOC100799817 LOC100783767 LOC100796435 LOC100803335 LOC100799924 LOC100778111 LOC100778609
LOC100787486 LOC100780377 LOC100775792 glyma.13g086200 LOC100791675 LOC100802533 BBI-2 LOC100780493 LOC100793450 LOC100776903 LOC100776648 glyma.12g130600 LOC100794557 LOC100805596 LOC100797553 LOC100805858 LOC100819708 LOC100818038 LOC100781249 glyma.06g207100 LOC100802340 glyma.13g200600 LOC100788179 LOC100794217 LOC100811437
LOC100807398 LOC100806118 glyma.10g176800 LOC100810431 glyma.11g193800 LOC100306165 LOC100306134 KTI1 LOC100778521 LOC100818983 LOC100791503 LOC100813247 LOC100809231 LOC100791245 LOC100813779 LOC100803089 LOC100306233 LOC100778492 LOC100777061 glyma.17g167000 glyma.09g260500 LOC100527176 LOC100809265 LOC100781790 LOC100500648
LOC100813345 LOC547512 LOC547893 LOC100820140 LOC100527742 LOC100776647 LOC100787248 glyma.14g141900 LOC100786069 LOC100792305 glyma.17g070100 LOC100806468 LOC100817485 LOC100779841 LOC100788267 LOC100799161 LOC100811209 LOC100779927 LOC100807362 LOC100804856 LOC100804147 LOC100305872 LOC100807911 LOC100781379 LOC100796563
LOC100778784 SSTP-2 LOC100805340 LOC100796498 LOC100791040 LOC100777370 glyma.06g275100 LOC100777248 LOC100788618 LOC100818365 LOC100797040 LOC100788399 LOC100807772 LOC100819973 LOC100805716 LOC100805306 glyma.05g058900 CYSP1 LOC100800174 LOC100819443 LOC100782139 LOC100783835 LOC100799282 LOC100806180 LOC100819696
LOC100781906 BBI-1 LOC100786944 LOC547818 glyma.01g115800 LOC100500579 LOC100796053 LOC102663191 LOC100808163 LOC100787619 LOC100811294 LOC100787154 LOC100798596 LOC100807010 LOC100807408 LOC100789004 LOC100798661 D-II LOC100806072 SUB1 LOC100794284 glyma.09g137200 LOC100814891 LOC100781446 LOC102667884
FTSH9 LOC102663765 LOC100800550 LOC100803268 LOC100797547 LOC100796044 LOC100500630 LOC100787973 LOC100812061 glyma.18g131500 LOC100810049 LOC100810927 LOC100795803 LOC100783380 LOC100809623 LOC100799658 LOC100797543 LOC100789759 LOC100783864 LOC100500551 glyma.17g130000 LOC100791699 LOC100802909 LOC100790688 LOC100800879
LOC100797842 LOC100789696 glyma.20g183700 LOC100788630 LOC100783577 LOC100803704 glyma.10g078600 LOC100788601 LOC100527782 LOC100817581 LOC100787279 LOC100792709 LOC100787686 LOC100779565 LOC100787745 LOC100779308 LOC100809885 LOC100781471 SOYAP1 LOC100784344 glyma.12g125100 LOC100819188 LOC100781751 LOC100500675 LOC100791135
CYSTATIN LOC100793679 LOC100800823 LOC100794668 LOC100797737 L1 LOC100797619 LOC100781358 LOC100815930 glyma.08g321500 LOC100796815 LOC100809052 LOC100802277 GIP1 R1 LOC100815993 LOC100170694 LOC102659388 LOC100805846 LOC100814607 LOC121174759 LOC100783771 LOC100782457 LOC100802398 LOC100788182
LOC100787376 LOC100788554 glyma.09g260400 LOC100815723 LOC100814187 LOC100790951 LOC100781053 LOC100790706 LOC100776634 LOC100500599 LOC100785602 glyma.10g203900 LOC100500511 LOC100776327 LOC100799166 LOC100819698 LOC100796195 LOC100776104 LOC100814084 LOC100809485 glyma.05g170700 LOC100786751 LOC100790247 LOC100813686 LOC100810683
LOC100170748 LOC100783873 LOC100806258 LOC100801752 LOC100806197 LOC100818606 LOC100785391 LOC102664130 LOC100795668 LOC100778716 LOC100820394 LOC100527361 LOC100812268 LOC547993 LOC100527844 LOC100816428 LOC100779551 LOC100805845 LOC100810687 glyma.11g013000 SOYAP2 LOC100804847 LOC100816790 LOC100305352 LOC100805130
LOC121172623 LOC100780029 LOC100810042 LOC100799618 glyma.12g126000 glyma.11g247100 glyma.17g010300 LOC100798014 LOC100798621 LOC100805186 glyma.04g112200 LOC100815516 LOC100818258 glyma.01g116900 LOC100804815 LOC100784113 LOC100776726 LOC100784447 glyma.17g079500 LOC100784181 LOC100797798 LOC102666929 LOC100819529 LOC100796255 glyma.03g087200
LOC100801866 LOC100787831 glyma.01g120700 LOC100777131 LOC100805425 BG7S-1 LOC112998760 LOC100776460 LOC100818540 LOC100791896 LOC100785666 LOC100790140 glyma.02g050500 LOC100778792 LOC100807188 LOC100806486 LOC100789152 LOC100793074 LOC100527007 glyma.09g155800 LOC100790595 LOC100791283 LOC100305549 KTI-2 LOC100800576
glyma.12g211400 glyma.02g264400 glyma.02g028500 LOC100800076 LOC100813842 LOC100775287 LOC100808511 LOC100777938 LOC547943 LOC100792645 LOC100797999 LOC100802878 glyma.02g028300 LOC100816191 LOC100306117 LOC100798239 LOC100800042 LOC100781449 LOC100781698 LOC100793716 LOC100775638 LOC100781173 LOC100779768 LOC100788466 LOC100776510
LOC100803257 LOC100808350 LOC100814809 CP3 LOC100789982 LOC100820473 LOC100789292 LOC100795826 LOC100818203 glyma.06g273100 glyma.09g162600 LOC100782377 LOC100814440 LOC100789106 LOC100789077 LOC100801186 LOC100806271 LOC100794807 LOC100792930 LOC102668643 KTI-3 LOC100793064 LOC100800430 LOC100783096 LOC100788559
clpP LOC100807884 LOC100800002 LOC100790006 LOC100306675 LOC100809340 glyma.19g014900 glyma.03g060400 LOC100775442 LOC100798300 LOC100527288 glyma.12g131000 LOC547526 glyma.04g139500 LOC113001896 LOC100799654 LOC100814747 glyma.06g216200 LOC100818868 LOC100777176 LOC100784180 LOC100796744 LOC100817009 LOC100807718 LOC100800848
LOC100809235 LOC100818954 LOC100782209 glyma.05g109400 glyma.19g074800 LOC100820008 LOC100784318 LOC100794121 LOC100810979 LOC100792722 LOC100808349 LOC100810006 MMP2 LOC100798131 LOC100499887 LOC100805619 LOC100809561 LOC100807887 LOC100817187 LOC100793805 LOC100816527 LOC102663677 LOC100800705 LOC100783825 LOC100802336
LOC100804768 LOC100794269 LOC100306670 LOC100798915 glyma.14g180700 glyma.12g130500 LOC100790287 LOC100809988 LOC100813916 LOC100795195 LOC100816307 LOC100806624 LOC100802465 LOC100805702 glyma.03g117700 LOC100791444

Storage (61):
- B15-3-5 (syringolide-induced protein B15-3-5)
- CG-1 (beta-conglycinin alpha prime subunit)
- CG-3 (beta-conglycinin alpha-subunit)
- CG-BETA-1 (beta-conglycinin beta-subunit)
- CG-BETA-2 (beta-conglycinin, beta chain-like)
- glyma.01g005700
- glyma.03g024200
- glyma.03g024300
- glyma.03g024400
- glyma.10g246500
- glyma.15g045300
- glyma.u020300
- glyma.u033800
- glyma.u041700
- GY2 (glycinin subunit G2)
- GY3 (glycinin G3)
- GY4 (glycinin G4)
- GY5 (glycinin gy5)
- GY7 (glycinin subunit G7)
- HAD1 (acid phosphatase)
- LOC100776063 (putative nucleotidase)
- LOC100776259 (ruBisCO-associated protein)
- LOC100776288 (protein 108)
- LOC100777758 (acid phosphatase 1)
- LOC100778379 (stem 28 kDa glycoprotein)
- LOC100779895 (legumin type B)
- LOC100780895 (vicilin-like seed storage protein At2g18540)
- LOC100781343 (acid phosphatase 1)
- LOC100782055 (legumin type B)
- LOC100782964 (glutelin type-D 1)
- LOC100784897 (chitinase 1)
- LOC100785781 (acid phosphatase 1)
- LOC100785788 (ruBisCO-associated protein)
- LOC100787186 (sucrose-binding protein-like)
- LOC100788370 (acid phosphatase 1)
- LOC100789420 (13S globulin seed storage protein 2)
- LOC100790842 (acid phosphatase 1)
- LOC100793190 (ruBisCO-associated protein)
- LOC100795038 (glutelin type-A 1-like)
- LOC100795218 (stem 28 kDa glycoprotein-like)
- LOC100795238 (chitinase 2)
- LOC100796357 (ruBisCO-associated protein)
- LOC100799179 (ruBisCO-associated protein)
- LOC100802126 (acid phosphatase 1-like)
- LOC100803799 (ruBisCO-associated protein)
- LOC100811100 (haloacid dehalogenase-like hydrolase)
- LOC100813415 (vicilin-like seed storage protein At2g18540)
- LOC100815756 (11S globulin seed storage protein 1)
- LOC100816293 (13S globulin seed storage protein 2-like)
- LOC100818796 (germin-like protein)
- LOC100819164 (chitinase 2)
- LOC100819702 (ruBisCO-associated protein)
- LOC102661443 (acid phosphatase 1)
- LOC102664846 (stamen-specific protein FIL1)
- LOC106794094 (beta-conglycinin, alpha chain-like)
- LOC547669 (acid phosphatase)
- LOC547820 (31 kDa protein)
- LOC547892 (napin-type 2S albumin 1 precursor)
- LOC547969 (ruBisCO-associated protein)
- SBP2 (sucrose-binding protein 2)
- VSPA (28 kDa protein)

Repair (4):
LOC100527082, LOC100810913, glyma.17g125800, glyma.06g175300

MapMan bin: Protein homeostasis
Identifier: 19
Child terms with annotated genes: Protein homeostasis > protein quality control (243); Protein homeostasis > ubiquitin-proteasome system (1354); Protein homeostasis > autophagy (93); Protein homeostasis > proteolysis (766); Protein homeostasis > protein storage (61); Protein homeostasis > protein repair (4)
